GMP biosynthesis via salvage pathway in Phyllobacterium sophorae

Class: Purine metabolism. Proteins placed by automatic annotation (unreviewed entries).

Sub-pathway: GMP from guanine
Step 1 of 1: hypoxanthine phosphoribosyltransferase (EC 2.4.2.8); xanthine phosphoribosyltransferase (EC 2.4.2.22). Genes: gpt (CU103_06365, A0A2P7BIB2)
  GMP + diphosphate = guanine + 5-phospho-alpha-D-ribose 1-diphosphate [RHEA:25424]
  IMP + diphosphate = hypoxanthine + 5-phospho-alpha-D-ribose 1-diphosphate [RHEA:17973]
  XMP + diphosphate = xanthine + 5-phospho-alpha-D-ribose 1-diphosphate [RHEA:10800]
